Ubiquinone and other terpenoid-quinone biosynthesis in unclassified Clostridiales 5 (metagenomic species pangenome msp_1993)
Subsystem of Gut microbiome atlas model msp_1993, a genome-scale metabolic model of unclassified Clostridiales 5 (metagenomic species pangenome msp_1993). It holds 10 reactions.
The model file names no subsystems; reactions are grouped by the subsystem or pathway that their identifiers have in BiGG, VMH, KEGG or MetaCyc, so a group may be only a fragment of its pathway.

- 2-Oxoglutarate + L-Tyrosine <-> L-Glutamate + p-hydroxyphenylpyruvate in the cytosol. L-Tyrosine:2-oxoglutarate aminotransferase (EC 2.6.1.1, 2.6.1.1, 2.6.1.9, 2.6.1.5, 2.6.1.57, 2.6.1.9), no gene assigned.
- Chorismate -> Pyruvate + 4-Hydroxybenzoate in the cytosol. chorismate pyruvate-lyase (4-hydroxybenzoate-forming) (EC 4.1.3.40), no gene assigned.
- S-Adenosyl-L-methionine + 2-Octaprenyl-6-hydroxyphenol -> S-Adenosyl-homocysteine + H+ + 2-Octaprenyl-6-methoxyphenol in the cytosol. 2-octaprenyl-6-hydroxyphenol methylase (EC 2.1.1.64), no gene assigned.
- S-Adenosyl-L-methionine + 2-Octaprenyl-3-methyl-5-hydroxy-6-methoxy-1,4-benzoquinone <-> S-Adenosyl-homocysteine + Ubiquinone-8 in the cytosol. 3-demethylubiquinone-9 3-o-methyltransferase (EC 2.1.1.64), no gene assigned.
- S-Adenosyl-L-methionine + 3-Polyprenylcatechol <-> S-Adenosyl-homocysteine + 2-Polyprenyl-6-methoxyphenol in the cytosol. S-adenosyl-L-methionine:3-polyprenylcatechol 1-O-methyltransferase (EC 2.1.1.-), no gene assigned.
- S-Adenosyl-L-methionine + 2-Octaprenyl-6-methoxy-1,4-benzoquinone -> S-Adenosyl-homocysteine + H+ + 2-Octaprenyl-3-methyl-6-methoxy-1,4-benzoquinone in the cytosol. rxn03397 (EC 2.1.1.-), no gene assigned.
- S-Adenosyl-L-methionine + Demethylphylloquinone -> S-Adenosyl-homocysteine + H+ + Vitamin K1 in the cytosol. rxn04674 (EC 2.1.1.-), no gene assigned.
- S-Adenosyl-L-methionine + gamma-Tocopherol -> S-Adenosyl-homocysteine + H+ + Vitamin E in the cytosol. S-adenosyl-L-methionine:gamma-tocopherol 5-O-methyltransferase (EC 2.1.1.95), no gene assigned.
- S-Adenosyl-L-methionine + H+ + 2dmmq7 -> S-Adenosyl-homocysteine + mql7 in the cytosol. s-adenosylmethione:2-demethylmenaquinol methyltransferase (EC 2.1.1.-), no gene assigned.
- S-Adenosyl-L-methionine + delta-Tocopherol -> S-Adenosyl-homocysteine + H+ + beta-Tocopherol in the cytosol. rxn07335 (EC 2.1.1.95), no gene assigned.